Taurine and hypotaurine metabolism in Desulfatibacillum alkenivorans (strain AK-01)
Subsystem of Path2Models BMID000000140925, a genome-scale metabolic model of Desulfatibacillum alkenivorans (strain AK-01). It holds 7 reactions and 14 genes.
The model assigns no subsystems; reactions are grouped by the KEGG pathway of their KEGG reaction, so a group may be only a fragment of its pathway. Arrows are two-way because the pipeline did not curate directions.

1. L-Alanine:NAD+ oxidoreductase (deaminating), EC 1.4.1.1
   H2O + L-alanine zwitterion + NAD(+) <=> H(+) + NADH(2-) + NH4(+) + pyruvate  (intracellular)
   Genes: Dalk_1068 or MetaCyc_GHP2_1074_MONOMER

2. L-glutamate:NAD+ oxidoreductase (deaminating), EC 1.4.1.2, 1.4.1.3, 1.4.1.4
   H2O + NAD(+) + L-glutamate <=> H(+) + NADH(2-) + NH4(+) + 2-oxoglutarate  (intracellular)
   Genes: Dalk_0519 or Dalk_0567 or Dalk_3370 or Dalk_4360

3. acetyl-phosphate:sulfite S-acetyltransferase (acyl-phosphate hydrolysing, 2-oxoethyl-forming), EC 2.3.3.15
   acetyl phosphate(2-) + HSO(3)(-) <=> sulfoacetaldehyde + phosphate  (intracellular)
   Genes: Dalk_1400 or MetaCyc_GHP2_1410_MONOMER

4. 3-Sulfo-L-alanine carboxy-lyase (taurine-forming), EC 4.1.1.-, 4.1.1.15, 4.1.1.29
   H(+) + L-cysteate(1-) <=> CO(2) + taurine  (intracellular)
   Genes: Dalk_2570

5. 3-Sulfino-L-alanine carboxy-lyase, EC 4.1.1.15, 4.1.1.29
   H(+) + 3-sulfino-L-alanine <=> CO(2) + hypotaurine zwitterion  (intracellular)
   Genes: Dalk_2570

6. ATP:acetate phosphotransferase, EC 2.7.2.1, 2.7.2.15
   acetyl phosphate(2-) + ADP <=> acetate + ATP  (intracellular)
   Genes: Dalk_3906 or Dalk_4983 or MetaCyc_GHP2_3955_MONOMER or MetaCyc_GHP2_5048_MONOMER

7. acetyl-CoA:phosphate acetyltransferase, EC 2.3.1.8
   CoA + acetyl phosphate(2-) <=> acetyl-CoA(4-) + phosphate  (intracellular)
   Genes: MetaCyc_GHP2_5049_MONOMER

Genes: Dalk_1068, MetaCyc_GHP2_1074_MONOMER, Dalk_1400, MetaCyc_GHP2_1410_MONOMER, Dalk_2570, Dalk_3906, Dalk_4983, MetaCyc_GHP2_3955_MONOMER, MetaCyc_GHP2_5048_MONOMER, Dalk_0519, Dalk_0567, Dalk_3370, Dalk_4360, MetaCyc_GHP2_5049_MONOMER